Organism: Zea mays
Source: MapMan bin assignment (PLAZA 5.0)

Genes assigned to this bin (3):
- LOC100276855 (uncharacterized LOC100276855)
- LOC100276099 (uncharacterized LOC100276099)
- LOC100193226 (uncharacterized LOC100193226)

MapMan bin: Protein modification > glycosylation > O-linked glycosylation > hydroxyproline O-linked glycosylation > hydroxyproline-O-arabinosyltransferase (HPAT)
Identifier: 18.1.2.1.1
Parent bin: Protein modification > glycosylation > O-linked glycosylation > hydroxyproline O-linked glycosylation
